5-phospho-alpha-D-ribose 1-diphosphate biosynthesis in Natronorubrum bangense JCM 10635

Class: Metabolic intermediate biosynthesis. Proteins placed by automatic annotation (unreviewed entries).

Sub-pathway: 5-phospho-alpha-D-ribose 1-diphosphate from D-ribose 5-phosphate (route I)
Step 1 of 1: ribose-phosphate diphosphokinase (EC 2.7.6.1). Genes: prs (C494_05548, L9WLI9)
  D-ribose 5-phosphate + ATP = 5-phospho-alpha-D-ribose 1-diphosphate + AMP + H(+) [RHEA:15609]
